Organism: Kaistella haifensis DSM 19056. Proteins placed by automatic annotation (unreviewed entries).

Sub-pathway: dUMP from dCTP (dUTP route)
Step 2 of 2: dUTP diphosphatase (EC 3.6.1.23). Genes: dut (AP75_02370, A0A246BCD8)
  dUTP + H2O = dUMP + diphosphate + H(+) [RHEA:10248]

Pathway: dUMP biosynthesis (pyrimidine metabolism) in Kaistella haifensis DSM 19056.
